A KEGG organism pathway
Organism: Arthrobacter koreensis (Prokaryotes > Bacteria > Actinomycetota > Arthrobacter)
Derived from the reference map by orthology, which does not show that the pathway is active here.
Only part of this genome's gene assignments is listed here.

Genes
  ligA (N9A08_05510): DNA ligase (NAD+) [K01972; EC 6.5.1.2]
  dnaE (N9A08_06715): DNA polymerase III subunit alpha [K02337; EC 2.7.7.7]
  dnaN (N9A08_00010): DNA polymerase III subunit beta [K02338; EC 2.7.7.7]
  holA (N9A08_08675): DNA polymerase III subunit delta [K02340; EC 2.7.7.7]
  N9A08_02555: DNA polymerase III subunit delta' [K02341; EC 2.7.7.7]
  N9A08_10540: DNA polymerase III subunit epsilon [K02342; EC 2.7.7.7]
  N9A08_11430: DNA polymerase III subunit epsilon [K02342; EC 2.7.7.7]
  N9A08_01130: DNA polymerase III subunit gamma/tau [K02343; EC 2.7.7.7]
  ssb (N9A08_09685): single-stranded DNA-binding protein [K03111]
  N9A08_16035: single-strand DNA-binding protein [K03111]
  xseA (N9A08_11825): exodeoxyribonuclease VII large subunit [K03601; EC 3.1.11.6]
  N9A08_11385: ATP-dependent DNA helicase UvrD2 [K03657; EC 5.6.2.4]

This pathway is Mismatch repair - Arthrobacter koreensis.
KEGG pathway ako03430
Class: Genetic Information Processing > Replication and repair
